Chorismate biosynthesis in Prevotella communis

Class: Metabolic intermediate biosynthesis. Proteins placed by automatic annotation (unreviewed entries).

Sub-pathway: chorismate from D-erythrose 4-phosphate and phosphoenolpyruvate
Step 3 of 7: 3-dehydroquinate dehydratase (EC 4.2.1.10). Genes: aroQ (SAMN04487901_1098, A0A1G7WVG9)
  3-dehydroquinate = 3-dehydroshikimate + H2O [RHEA:21096]
Step 5 of 7: shikimate kinase (EC 2.7.1.71). Genes: aroK (SAMN04487901_11116, A0A1G7XMM2)
  shikimate + ATP = 3-phosphoshikimate + ADP + H(+) [RHEA:13121]
Step 6 of 7: 3-phosphoshikimate 1-carboxyvinyltransferase (EC 2.5.1.19). Genes: SAMN04487901_11943 (A0A1G8AHT6)
  3-phosphoshikimate + phosphoenolpyruvate = 5-O-(1-carboxyvinyl)-3-phosphoshikimate + phosphate [RHEA:21256]
Step 7 of 7: chorismate synthase (EC 4.2.3.5). Genes: aroC (SAMN04487901_11091, A0A1H0FV18)
  5-O-(1-carboxyvinyl)-3-phosphoshikimate = chorismate + phosphate [RHEA:21020]
